# hmgb1
Organism: Xenopus tropicalis

Receptors in cell-cell communication lists:
- bcam: listed by ConnectomeDB2025; inferred from the human pair; PMID 7592757
- cxcr4 (C-X-C chemokine receptor type 4): listed by ConnectomeDB2025; inferred from the human pair; PMID 22370717
- havcr1: listed by ConnectomeDB2025; inferred from the human pair; PMID 22842346
- iqgap3: listed by ConnectomeDB2025; inferred from the human pair; PMID 20348922
- itgav: listed by ConnectomeDB2025; inferred from the human pair; PMID 20826760
- itgb3: listed by ConnectomeDB2025; inferred from the human pair; PMID 20826760
- lrp1: listed by ConnectomeDB2025; inferred from the human pair; PMID 36028175
- scara5: listed by ConnectomeDB2025; inferred from the human pair; PMID 27647835
- sdc1: listed by ConnectomeDB2025; inferred from the human pair; PMID 1369684
- tlr2: listed by ConnectomeDB2025; inferred from the human pair; PMID 19143470